L-proline biosynthesis in Thermoanaerobacter uzonensis DSM 18761

Class: Amino-acid biosynthesis. Proteins placed by automatic annotation (unreviewed entries).

Sub-pathway: L-glutamate 5-semialdehyde from L-glutamate
Step 1 of 2: glutamate 5-kinase (EC 2.7.2.11). Genes: proB (SAMN02745195_00889, A0A1M4V9A1)
  L-glutamate + ATP = L-glutamyl 5-phosphate + ADP [RHEA:14877]
Step 2 of 2: glutamate-5-semialdehyde dehydrogenase (EC 1.2.1.41). Genes: proA (SAMN02745195_00888, A0A1M4V940)
  L-glutamate 5-semialdehyde + phosphate + NADP(+) = L-glutamyl 5-phosphate + NADPH + H(+) [RHEA:19541]

Sub-pathway: L-proline from L-glutamate 5-semialdehyde
Step 1 of 1: pyrroline-5-carboxylate reductase (EC 1.5.1.2). Genes: proC (SAMN02745195_00795, A0A1M4V0A5)
  L-proline + NAD(+) = (S)-1-pyrroline-5-carboxylate + NADH + 2 H(+) [RHEA:14105]
  L-proline + NADP(+) = (S)-1-pyrroline-5-carboxylate + NADPH + 2 H(+) [RHEA:14109]
